ADP-L-glycero-beta-D-manno-heptose biosynthesis in Paucidesulfovibrio gracilis DSM 16080

Class: Nucleotide-sugar biosynthesis. Proteins placed by automatic annotation (unreviewed entries).

Sub-pathway: ADP-L-glycero-beta-D-manno-heptose from D-glycero-beta-D-manno-heptose 7-phosphate
Step 4 of 4: ADP-glyceromanno-heptose 6-epimerase (EC 5.1.3.20). Genes: hldD (SAMN02745704_01664, A0A1T4X288)
  ADP-D-glycero-beta-D-manno-heptose = ADP-L-glycero-beta-D-manno-heptose [RHEA:17577]
